IMP biosynthesis via salvage pathway in Cercopithifilaria johnstoni

Class: Purine metabolism. Proteins placed by automatic annotation (unreviewed entries).

Sub-pathway: IMP from AMP
Step 1 of 1: AMP deaminase (EC 3.5.4.6). Genes: CJOHNSTONI_LOCUS4608 (A0A8J2M3I7)
  AMP + H2O + H(+) = IMP + NH4(+) [RHEA:14777]

Sub-pathway: IMP from hypoxanthine
Step 1 of 1: hypoxanthine phosphoribosyltransferase (EC 2.4.2.8). Genes: CJOHNSTONI_LOCUS8850 (A0A8J2Q3H0)
  IMP + diphosphate = hypoxanthine + 5-phospho-alpha-D-ribose 1-diphosphate [RHEA:17973]
